Organism: Bacteroides sp. 4_1_36
Category: Metabolite Pathway / Metabolic
Propagated by homology from SMP0290485

## Proteins
Transcriptional regulator; DNA-directed RNA polymerase subunit alpha; RpoA

## Genes in the diagram
DXB40_13460, rpoA, DXB40_02060, DXB40_15245, DXB40_10745, DXB40_05240, DXB40_06200, DXB40_18410

## Compounds and other labels in the diagram
Acetic acid; Benzaldehyde; Benzyl acetate; Benzyl alcohol; Hydrogen Ion; NAD; NADH; Promoter; Protein; transcriptional regulator; Water; Zinc (II) ion

## Description
The areCBA operon in Acinetobacter sp. strain ADP1 is activated in response to the presence of aromatic compounds, particularly benzyl acetate, which diffuses into the bacterial cell when its extracellular concentration reaches a threshold level. Upon entry into the cell, benzyl acetate serves as an inducer that triggers the transcriptional activation of the operon through the action of the regulatory protein AreR. AreR, a member of the NtrC/XylR family, binds to specific regulatory sequences located upstream of the promoter region of the areCBA operon, enhancing the RNA polymerase recruitment and initiation of transcription. The operon comprises three genes: areA, areB, and areC. The AreA protein, an esterase, catalyzes the hydrolysis of benzyl acetate, converting it into benzyl alcohol and acetic acid, thereby initiating the degradation process. Subsequently, the alcohol is converted into benzaldehyde by the action of AreB, an alcohol dehydrogenase, which facilitates the oxidation of benzyl alcohol to its corresponding aldehyde. Finally, AreC, a dehydrogenase, further processes benzaldehyde into salicylate, which integrates into the β-ketoadipate pathway for subsequent degradation, allowing the bacteria to utilize these aromatic compounds as carbon sources. This structured sequence of reactions, coupled with AreR's regulatory function, ensures efficient catabolism of benzyl alkanoates, allowing Acinetobacter sp. strain ADP1 to thrive in environments rich in these compounds. The coordinate induction of the areCBA operon through AreR exemplifies a finely tuned mechanism that responds dynamically to environmental cues, ultimately facilitating the bacterium's adaptability and metabolic versatility.

Pathway: Catabolism of benzyl esters into benzoates (areCBA operon) (SMP0536119)